Organism: Nitrospira defluvii. Proteins placed by automatic annotation (unreviewed entries).

Member: glycerol-3-phosphate dehydrogenase [NAD(P)(+)] (EC 1.1.1.94); glycerol-3-phosphate dehydrogenase (NAD(+)) (EC 1.1.1.8). Genes: gpsA (NIDE0531, D8PAP7)
  sn-glycerol 3-phosphate + NAD(+) = dihydroxyacetone phosphate + NADH + H(+) [RHEA:11092]
  sn-glycerol 3-phosphate + NADP(+) = dihydroxyacetone phosphate + NADPH + H(+) [RHEA:11096]

Pathway: glycerophospholipid metabolism (membrane lipid metabolism) in Nitrospira defluvii.
